# Cellular respiration > tricarboxylic acid cycle > succinyl-CoA ligase heterodimer > subunit beta

Organism: Acer truncatum
Source: MapMan bin assignment (PLAZA 5.0)

Genes assigned to this bin (1):
- Atru.chr5.1778

Identifier: 2.3.5.2
Parent bin: Cellular respiration > tricarboxylic acid cycle > succinyl-CoA ligase heterodimer
